Amino acids and related molecules in Imhoffiella purpurea AK35
Subsystem of EMBL GEMs Imhoffiella purpurea AK35, a genome-scale metabolic model of Imhoffiella purpurea AK35. It holds 5 reactions and 3 genes.
The model file names no subsystems; reactions are grouped by the subsystem or pathway that their identifiers have in BiGG, VMH, KEGG or MetaCyc, so a group may be only a fragment of its pathway.

reaction | equation | compartment | EC | gene rule | PMID
Gamma glutamyltransferase | Reduced glutathione + H2O <-> Cys-Gly + L-Glutamate | extracellular space | 3.4.19, 3.4.19.13 | WP_081763628.1 | -
Histidinol phosphate transaminase | L-Glutamate + 3-(Imidazol-4-yl)-2-oxopropyl phosphate -> 2-Oxoglutarate + H+ + L-Histidinol phosphate | cytosol | 2.6.1.9 | WP_043755230.1 | -
O succinylhomoserine lyase  methanethiol | O-Succinyl-L-homoserine + Methanethiol -> H+ + L-Methionine + Succinate | cytosol | 4.2.99.9 | - | -
L methionine S oxide reductase  H2O2 | Hydrogen peroxide + L-Methionine -> H2O + L Methionine S oxide | cytosol | - | WP_043755775.1 | -
L methionine S oxide reductase  trdrd | Reduced thioredoxin + L Methionine S oxide -> H2O + L-Methionine + Oxidized thioredoxin | cytosol | 1.8.4.13, 1.8.4.14 | WP_043755775.1 | -